Gluconeogenesis in Cryobacterium psychrotolerans

Class: Carbohydrate biosynthesis. Proteins placed by automatic annotation (unreviewed entries).

Member: phosphoenolpyruvate carboxykinase (GTP) (EC 4.1.1.32). Genes: pckG (SAMN05216282_106152, A0A1G9C563)
  oxaloacetate + GTP = phosphoenolpyruvate + GDP + CO2 [RHEA:10388]
Member: fructose-bisphosphatase (EC 3.1.3.11). Genes: SAMN05216282_101269 (A0A1G8XNL3)
  beta-D-fructose 1,6-bisphosphate + H2O = beta-D-fructose 6-phosphate + phosphate [RHEA:11064]
Member: pyruvate, water dikinase (EC 2.7.9.2). Genes: SAMN05216282_11533 (A0A1G9F9Q3)
  pyruvate + ATP + H2O = phosphoenolpyruvate + AMP + phosphate + 2 H(+) [RHEA:11364]
Member: triose-phosphate isomerase (EC 5.3.1.1). Genes: tpiA (SAMN05216282_103187, A0A1G8ZQD3)
  D-glyceraldehyde 3-phosphate = dihydroxyacetone phosphate [RHEA:18585]
Member: pyruvate carboxylase (EC 6.4.1.1). Genes: SAMN05216282_102130 (A0A1G8YFL5)
  hydrogencarbonate + pyruvate + ATP = oxaloacetate + ADP + phosphate + H(+) [RHEA:20844]
